L-arginine degradation via ADI pathway in Microlunatus phosphovorus NM-1

Class: Amino-acid degradation. Proteins placed by automatic annotation (unreviewed entries).

Sub-pathway: carbamoyl phosphate from L-arginine
Step 1 of 2: arginine deiminase (EC 3.5.3.6). Genes: arcA (MLP_24040, F5XFL1)
  L-arginine + H2O = L-citrulline + NH4(+) [RHEA:19597]
